Organism: Cucumis sativus
Source: MapMan bin assignment (MapMan store resource 536)

Genes assigned to this bin (1):
- csav3_2g003880

MapMan bin: Chromatin organisation > nucleosome remodeling > SWI/SNF chromatin remodeling complexes > BAF-type modules > component AN3/GIF
Identifier: 12.4.1.2.1
Parent bin: Chromatin organisation > nucleosome remodeling > SWI/SNF chromatin remodeling complexes > BAF-type modules
